Propanoate degradation in Acrocarpospora macrocephala

Class: Organic acid metabolism. Proteins placed by automatic annotation (unreviewed entries).

Member: aconitate hydratase (EC 4.2.1.3). Genes: Amac_033770 (A0A5M3WR70), acnA (Amac_068680, A0A5M3X0X5)
  citrate = D-threo-isocitrate [RHEA:10336]
Member: 3-isopropylmalate dehydratase (EC 4.2.1.33). Genes: leuC_3 (Amac_045200, A0A5M3WWH1)
  (2R,3S)-3-isopropylmalate = (2S)-2-isopropylmalate [RHEA:32287]
